Organism: Arabidopsis thaliana
Source: MapMan bin assignment (PLAZA 5.0)

Genes assigned to this bin (9):
- LCR69 (low-molecular-weight cysteine-rich 69)
- PDF2.5 (Scorpion toxin-like knottin superfamily protein)
- LCR66 (low-molecular-weight cysteine-rich 66)
- LCR68 (low-molecular-weight cysteine-rich 68)
- LCR72 (low-molecular-weight cysteine-rich 72)
- LCR75 (low-molecular-weight cysteine-rich 75)
- PDF2.1 (Scorpion toxin-like knottin superfamily protein)
- LCR73 (low-molecular-weight cysteine-rich 73)
- LCR76 (low-molecular-weight cysteine-rich 76)

MapMan bin: External stimuli response > pathogen > defense mechanisms > defensin activities > defensin (PDF2)
Identifier: 26.9.3.2.2
Parent bin: External stimuli response > pathogen > defense mechanisms > defensin activities
